Organism: Halorientalis persicus. Proteins placed by automatic annotation (unreviewed entries).

Sub-pathway: L-homoserine from L-aspartate
Step 1 of 3: aspartate kinase (EC 2.7.2.4). Genes: SAMN05216388_103230 (A0A1H8V1U3)
  L-aspartate + ATP = 4-phospho-L-aspartate + ADP [RHEA:23776]

Sub-pathway: O-acetyl-L-homoserine from L-homoserine
Step 1 of 1: homoserine O-acetyltransferase (EC 2.3.1.31). Genes: metXA (SAMN05216388_1003109, A0A1H8GKA5)
  L-homoserine + acetyl-CoA = O-acetyl-L-homoserine + CoA [RHEA:13701]

Not placed at a step:
Other members. Genes: SAMN05216388_101693 (A0A1H8RKS2)

Pathway: L-methionine biosynthesis via de novo pathway (amino-acid biosynthesis) in Halorientalis persicus.
